L-lysine degradation via saccharopine pathway in Amazona guildingii

Class: Amino-acid degradation. Proteins placed by automatic annotation (unreviewed entries).

Sub-pathway: glutaryl-CoA from L-lysine
Step 1 of 6: saccharopine dehydrogenase (NAD(+), L-glutamate-forming) (EC 1.5.1.9); saccharopine dehydrogenase (NADP(+), L-lysine-forming) (EC 1.5.1.8). Genes: Aass (AMAGUI_R11761, A0A7L0LZJ4)
  L-saccharopine + NAD(+) + H2O = (S)-2-amino-6-oxohexanoate + L-glutamate + NADH + H(+) [RHEA:24520]
  L-saccharopine + NADP(+) + H2O = L-lysine + 2-oxoglutarate + NADPH + H(+) [RHEA:19373]

Not placed at a step:
Other members. Genes: Dlst (AMAGUI_R13837, A0A7L0LX14)
